A KEGG organism pathway
Organism: Thermococcus gorgonarius (Prokaryotes > Archaea > Methanobacteriota > Thermococcus)
Derived from the reference map by orthology, which does not show that the pathway is active here.

[Reaction sequence 1 (genes listed for only part of it)]
Step 1: D-Glucose 1-phosphate => UDP-glucose. Reaction R00289. No gene is listed for this step.
Step 2: UDP-glucose => Amylose. UDP-glucose + Amylose <=> UDP + Amylose (R00292, EC 2.4.1.242). Catalysed by glycogen synthase: A3K92_06325.
Step 3: From the substrate of step 1: D-Glucose 1-phosphate => ADP-glucose. Reaction R00948. No gene is listed for this step.
Step 4: ADP-glucose => Amylose. ADP-glucose + Amylose <=> ADP + Amylose (R02421, EC 2.4.1.242). Catalysed by glycogen synthase: A3K92_06325.
Step 5: Amylose <=> Starch (R02110, EC 2.4.1.18). Catalysed by 1,4-alpha-glucan branching enzyme: A3K92_02575.

[Reaction sequence 2]
Step 1: Starch => D-Glucose 1-phosphate. Starch + Orthophosphate <=> Amylose + D-Glucose 1-phosphate (R02111, EC 2.4.1.1). Catalysed by glycogen phosphorylase: A3K92_01215; 4-alpha-glucanotransferase: A3K92_00060.
Step 2: D-Glucose 1-phosphate <=> D-Glucose 6-phosphate (R08639, EC 5.4.2.2). Catalysed by phosphomannomutase / phosphoglucomutase: A3K92_05765.

[Further reactions]
  D-Glucose + ADP-glucose => alpha,alpha-Trehalose. ADP-glucose + D-Glucose <=> alpha,alpha-Trehalose + ADP (R08946, EC 2.4.1.245). Catalysed by trehalose synthase: A3K92_06315.
  D-Glucose + UDP-glucose => alpha,alpha-Trehalose. UDP-glucose + D-Glucose <=> alpha,alpha-Trehalose + UDP (R11306, EC 2.4.1.245). Catalysed by trehalose synthase: A3K92_06315.
  D-Glucose 6-phosphate <=> D-Fructose 6-phosphate (R00771, EC 5.3.1.9). Catalysed by glucose-6-phosphate isomerase, archaeal: A3K92_05840.
  Starch <=> Dextrin + Maltose (R02112, EC 3.2.1.133). Catalysed by cyclomaltodextrinase / maltogenic alpha-amylase / neopullulanase: A3K92_02180, A3K92_06290.
  Maltose => D-Glucose + Amylose. Amylose + n D-Glucose <=> n Maltose (R05196, EC 2.4.1.25). Catalysed by 4-alpha-glucanotransferase: A3K92_00060.
  Starch <=> Cyclomaltodextrin (R11260, EC 2.4.1.19). Catalysed by cyclomaltodextrin glucanotransferase: A3K92_00110.
  Cyclomaltodextrin => Maltodextrin. Cyclomaltodextrin + H2O <=> Maltodextrin (R03122, EC 3.2.1.54). Catalysed by cyclomaltodextrinase / maltogenic alpha-amylase / neopullulanase: A3K92_02180, A3K92_06290.
  Maltodextrin => Maltose. Maltodextrin + H2O <=> Maltose (R11262, EC 3.2.1.133). Catalysed by cyclomaltodextrinase / maltogenic alpha-amylase / neopullulanase: A3K92_02180, A3K92_06290.

[Compounds on the reference map, across all species]
UDP-glucose; D-Glucose; D-Fructose 6-phosphate; Sucrose; D-Glucose 6-phosphate; D-Fructose; D-Glucose 1-phosphate; Cellobiose; Maltose; Isomaltose; Starch; Dextran; GDP-glucose; ADP-glucose; CDP-glucose; beta-D-Glucose 1-phosphate; alpha,alpha'-Trehalose 6-phosphate; Amylose; Dextrin; Cellulose; beta-D-Glucoside; 1,3-beta-D-Glucan; Cyclomaltodextrin; alpha,alpha-Trehalose; alpha-D-Glucose 1,6-bisphosphate; Levanbiose; Cellodextrin; Maltodextrin; Sucrose 6'-phosphate; Maltose 6'-phosphate; (2,1-beta-D-Fructosyl)n; 6-Phospho-beta-D-glucosyl-(1,4)-D-glucose; 3-Ketosucrose; Levan; 1-alpha-D-[(1->4)-alpha-D-Glucosyl](n-1)-alpha-D-glucopyranoside; Sucrose 6-phosphate; alpha-Maltose 1-phosphate

The pathway described above: Starch and sucrose metabolism - Thermococcus gorgonarius
KEGG pathway tgg00500
Class: Metabolism > Carbohydrate metabolism

[Related pathways]
  Glycolysis / Gluconeogenesis; Amino sugar and nucleotide sugar metabolism
